Pathway: Cyanoamino acid metabolism - Kozakia baliensis
KEGG pathway kba00460
Organism: Kozakia baliensis (Prokaryotes > Bacteria > Alphaproteobacteria > Kozakia)
Derived from the reference map by orthology, which does not show that the pathway is active here.
Only part of this genome's gene assignments is listed here.
Class: Metabolism > Metabolism of other amino acids

## Reactions
- L-Asparagine => L-Aspartate. L-Asparagine + H2O <=> L-Aspartate + Ammonia (R00485, EC 3.5.1.1). Catalysed by L-asparaginase: ansB (A0U89_15930); L-asparaginase / beta-aspartyl-peptidase: A0U89_10745.
- 3-Cyano-L-alanine => gamma-Glutamyl-beta-cyanoalanine. 3-Cyano-L-alanine + L-Glutamate <=> gamma-Glutamyl-beta-cyanoalanine + H2O (R03970, EC 2.3.2.2). Catalysed by gamma-glutamyltranspeptidase / glutathione hydrolase: A0U89_00605, ggt (A0U89_02665).
- 3-Aminopropiononitrile => gamma-Glutamyl-beta-aminopropiononitrile. 3-Aminopropiononitrile + L-Glutamate <=> gamma-Glutamyl-beta-aminopropiononitrile + H2O (R03971, EC 2.3.2.2). Catalysed by gamma-glutamyltranspeptidase / glutathione hydrolase: A0U89_00605, ggt.
- Glycine <=> L-Serine. 5,10-Methylenetetrahydrofolate + Glycine + H2O <=> Tetrahydrofolate + L-Serine (R00945, EC 2.1.2.1). Catalysed by glycine hydroxymethyltransferase: glyA (A0U89_06775).
